Organism: Micromonas commoda
Source: MapMan bin assignment (PLAZA 5.0)

Genes assigned to this bin (1):
- MCO03G218

MapMan bin: Coenzyme metabolism > prenylquinone biosynthesis > solanesyl diphosphate synthase activities > trans-long-chain prenyl diphosphate synthase (PPPS)
Identifier: 7.8.2.2
Parent bin: Coenzyme metabolism > prenylquinone biosynthesis > solanesyl diphosphate synthase activities
